mdkb
Organism: Danio rerio

Receptors in cell-cell communication lists:
alk (ALK tyrosine kinase receptor): listed by CellChatDB, ConnectomeDB2025; MK signalling; secreted signaling; inferred from the human pair; PMID 19459784, 12122009
lrp1ab: listed by CellChatDB, ConnectomeDB2025; MK signalling; secreted signaling; inferred from the human pair; PMID 28356350, 10772929
ptprz1a: listed by CellChatDB, ConnectomeDB2025; MK signalling; secreted signaling; inferred from the human pair; PMID 28356350, 10212223
sdc4: listed by CellChatDB, ConnectomeDB2025; MK signalling; secreted signaling; inferred from the human pair; PMID 28356350, 15226297, 8621465
ITGA4_ITGB1: listed by CellChatDB; MK signalling; secreted signaling; PMID 28356350
ITGA6_ITGB1_1: listed by CellChatDB; MK signalling; secreted signaling; PMID 28356350
ITGA6_ITGB1_2: listed by CellChatDB; MK signalling; secreted signaling; PMID 28356350
itga4: listed by ConnectomeDB2025; inferred from the human pair; PMID 15466886
itga6b: listed by ConnectomeDB2025; inferred from the human pair; PMID 15466886
itgb1a: listed by ConnectomeDB2025; inferred from the human pair; PMID 15466886
lrp1aa: listed by CellChatDB; MK signalling; secreted signaling; PMID 28356350
notch2: listed by ConnectomeDB2025; inferred from the human pair; PMID 18469519
rnf167: listed by ConnectomeDB2025; inferred from the human pair; PMID 36178190
sdc2: listed by CellChatDB; MK signalling; secreted signaling; PMID 28356350
sdc3: listed by ConnectomeDB2025; inferred from the human pair; PMID 9089390
tspan34b: listed by ConnectomeDB2025; inferred from the human pair; PMID 18851943